Pathway: Alanine, aspartate and glutamate metabolism - Aerococcus urinaehominis
KEGG pathway auh00250
Organism: Aerococcus urinaehominis (Prokaryotes > Bacteria > Bacilli > Aerococcus)
The steps and any description are KEGG's general ones. This genome's genes are matched to them by orthology.
Class: Metabolism > Amino acid metabolism

## Reactions
  L-Glutamate <=> Ammonia + 2-Oxoglutarate. L-Glutamate + NADP+ + H2O <=> 2-Oxoglutarate + Ammonia + NADPH + H+ (R00248, EC 1.4.1.4). Catalysed by glutamate dehydrogenase (NADP+): AWM75_01025.
  L-Glutamate => L-Glutamine. ATP + L-Glutamate + Ammonia <=> ADP + Orthophosphate + L-Glutamine (R00253, EC 6.3.1.2). Catalysed by glutamine synthetase: AWM75_05740.
  L-Glutamine => D-Glucosamine 6-phosphate. L-Glutamine + D-Fructose 6-phosphate <=> L-Glutamate + D-Glucosamine 6-phosphate (R00768, EC 2.6.1.16). Catalysed by glutamine---fructose-6-phosphate transaminase (isomerizing): AWM75_04920.
  Pyruvate => L-Alanine. L-Alanine + NAD+ + H2O <=> Pyruvate + Ammonia + NADH + H+ (R00396, EC 1.4.1.1). Catalysed by alanine dehydrogenase: AWM75_04815.
  L-Aspartate <=> Oxaloacetate. L-Aspartate + 2-Oxoglutarate <=> Oxaloacetate + L-Glutamate (R00355, EC 2.6.1.1). Catalysed by aspartate aminotransferase: AWM75_01420.
  L-Aspartate => N-(L-Arginino)succinate. ATP + L-Citrulline + L-Aspartate <=> AMP + Diphosphate + N-(L-Arginino)succinate (R01954, EC 6.3.4.5). Catalysed by argininosuccinate synthase: AWM75_05100.
  N-(L-Arginino)succinate => Fumarate. N-(L-Arginino)succinate <=> Fumarate + L-Arginine (R01086, EC 4.3.2.1). Catalysed by argininosuccinate lyase: AWM75_05095.
